Organism: Fregetta grallaria. Proteins placed by automatic annotation (unreviewed entries).

Member: 3-hydroxyisobutyryl-CoA hydrolase (EC 3.1.2.4). Genes: Hibch (FREGRA_R09081, A0A7L3YCD6)
  3-hydroxy-2-methylpropanoyl-CoA + H2O = 3-hydroxy-2-methylpropanoate + CoA + H(+) [RHEA:20888]

Pathway: L-valine degradation (amino-acid degradation) in Fregetta grallaria.
